Organism: [Clostridium] scindens ATCC 35704. Proteins placed by automatic annotation (unreviewed entries).

Sub-pathway: biotin from 7,8-diaminononanoate
Step 2 of 2: biotin synthase (EC 2.8.1.6). Genes: bioB_2 (HDCHBGLK_02120, B0NDK1)
  (4R,5S)-dethiobiotin + (sulfur carrier)-SH + 2 reduced [2Fe-2S]-[ferredoxin] + 2 S-adenosyl-L-methionine = (sulfur carrier)-H + biotin + 2 5'-deoxyadenosine + 2 L-methionine + 2 oxidized [2Fe-2S]-[ferredoxin] [RHEA:22060]

Pathway: biotin biosynthesis (cofactor biosynthesis) in [Clostridium] scindens ATCC 35704.
